L-lysine biosynthesis via DAP pathway in Chryseobacterium aquifrigidense

Class: Amino-acid biosynthesis. Proteins placed by automatic annotation (unreviewed entries).

Sub-pathway: (S)-tetrahydrodipicolinate from L-aspartate
Step 1 of 4: homoserine dehydrogenase (EC 1.1.1.3). Genes: FB551_3815 (A0A543ED04)
  L-homoserine + NADP(+) = L-aspartate 4-semialdehyde + NADPH + H(+) [RHEA:15761]
  L-homoserine + NAD(+) = L-aspartate 4-semialdehyde + NADH + H(+) [RHEA:15757]
Step 1 of 4: aspartate kinase (EC 2.7.2.4). Genes: FB551_0169 (A0A543EG53), FB551_2376 (A0A543EM50)
  L-aspartate + ATP = 4-phospho-L-aspartate + ADP [RHEA:23776]
Step 1 of 4: aspartate kinase (EC 2.7.2.4); homoserine dehydrogenase (EC 1.1.1.3). Genes: FB551_2820 (A0A543END5)
  L-aspartate + ATP = 4-phospho-L-aspartate + ADP [RHEA:23776]
  L-homoserine + NAD(+) = L-aspartate 4-semialdehyde + NADH + H(+) [RHEA:15757]
  L-homoserine + NADP(+) = L-aspartate 4-semialdehyde + NADPH + H(+) [RHEA:15761]
Step 2 of 4: aspartate-semialdehyde dehydrogenase (EC 1.2.1.11). Genes: asd (FB551_3581, A0A543EC99)
  L-aspartate 4-semialdehyde + phosphate + NADP(+) = 4-phospho-L-aspartate + NADPH + H(+) [RHEA:24284]
Step 3 of 4: 4-hydroxy-tetrahydrodipicolinate synthase (EC 4.3.3.7). Genes: dapA (FB551_4005, A0A543E9J0)
  L-aspartate 4-semialdehyde + pyruvate = (2S,4S)-4-hydroxy-2,3,4,5-tetrahydrodipicolinate + H2O + H(+) [RHEA:34171]
Step 4 of 4: 4-hydroxy-tetrahydrodipicolinate reductase (EC 1.17.1.8). Genes: dapB (FB551_0072, A0A543EFP1)
  (S)-2,3,4,5-tetrahydrodipicolinate + NADP(+) + H2O = (2S,4S)-4-hydroxy-2,3,4,5-tetrahydrodipicolinate + NADPH + H(+) [RHEA:35331]
  (S)-2,3,4,5-tetrahydrodipicolinate + NAD(+) + H2O = (2S,4S)-4-hydroxy-2,3,4,5-tetrahydrodipicolinate + NADH + H(+) [RHEA:35323]

Sub-pathway: DL-2,6-diaminopimelate from LL-2,6-diaminopimelate
Step 1 of 1: diaminopimelate epimerase (EC 5.1.1.7). Genes: dapF (FB551_0521, A0A543EGZ0)
  (2S,6S)-2,6-diaminopimelate = meso-2,6-diaminopimelate [RHEA:15393]

Sub-pathway: L-lysine from DL-2,6-diaminopimelate
Step 1 of 1: diaminopimelate decarboxylase (EC 4.1.1.20). Genes: lysA (FB551_4483, A0A543E4T1)
  meso-2,6-diaminopimelate + H(+) = L-lysine + CO2 [RHEA:15101]
